Organism: Methylovulum psychrotolerans. Proteins placed by automatic annotation (unreviewed entries).

Member: thymidylate synthase (EC 2.1.1.45). Genes: thyA (AADEFJLK_04309, A0A2S5CGM3)
  dUMP + (6R)-5,10-methylene-5,6,7,8-tetrahydrofolate = 7,8-dihydrofolate + dTMP [RHEA:12104]

Pathway: dTTP biosynthesis (pyrimidine metabolism) in Methylovulum psychrotolerans.
